Solute transport > carrier-mediated transport > MFS superfamily > DHA-1 family
Aquilegia oxysepala, MapMan bin assignment (PLAZA 5.0)

Identifier: 24.2.2.2
Parent bin: Solute transport > carrier-mediated transport > MFS superfamily
Child terms with annotated genes: Solute transport > carrier-mediated transport > MFS superfamily > DHA-1 family > metal chelator transporter (ZIF/TOM) (3); Solute transport > carrier-mediated transport > MFS superfamily > DHA-1 family > metal chelator transporter (TCR) (2); Solute transport > carrier-mediated transport > MFS superfamily > DHA-1 family > phosphate transporter (PHT5) (2)

Solute transport > carrier-mediated transport > MFS superfamily > DHA-1 family > metal chelator transporter (ZIF/TOM) (3):
Aqoxy2G00179_Aqoxy2G00180_Aqoxy2G00182, Aqoxy2G00185, Aqoxy2G00186

Solute transport > carrier-mediated transport > MFS superfamily > DHA-1 family > metal chelator transporter (TCR) (2):
Aqoxy4G02811, Aqoxy6G01941

Solute transport > carrier-mediated transport > MFS superfamily > DHA-1 family > phosphate transporter (PHT5) (2):
Aqoxy5G04103, Aqoxy7G00475_Aqoxy7G00476
